# Protein biosynthesis > translation initiation > eIF2A-eIF5B initiator tRNA carrier complex > component eIF2A

Organism: Trochodendron aralioides
Source: MapMan bin assignment (PLAZA 5.0)

Genes assigned to this bin (1):
- TAR365G0102

Identifier: 17.4.3.1
Parent bin: Protein biosynthesis > translation initiation > eIF2A-eIF5B initiator tRNA carrier complex
